Propanoyl-CoA degradation in Novosphingobium fluoreni

Class: Metabolic intermediate metabolism. Proteins placed by automatic annotation (unreviewed entries).

Sub-pathway: succinyl-CoA from propanoyl-CoA
Step 1 of 3: propionyl-CoA carboxylase (EC 6.4.1.3). Genes: GGR39_003254 (A0A7W6C147)
  propanoyl-CoA + hydrogencarbonate + ATP = (S)-methylmalonyl-CoA + ADP + phosphate + H(+) [RHEA:23720]
